Histidine biosynthesis in Yimella cx-51

Genome GCF_017654605.1 (Actinomycetota); 10 of 11 orthologous groups present.

- PrsA, Phosphoribosylpyrophosphate synthetase (COG0462; EC 2.7.6.1): J5M86_RS03190 (WP_188059554.1, 326 aa)
- HisG, ATP phosphoribosyltransferase (COG0040; EC 2.4.2.17): J5M86_RS06685 (WP_188060846.1, 281 aa)
- HisI2, Phosphoribosyl-ATP pyrophosphohydrolase (COG0140; EC 3.6.1.31): J5M86_RS06680 (WP_188060847.1, 87 aa)
- HisI1, Phosphoribosyl-AMP cyclohydrolase (COG0139; EC 3.5.4.19): J5M86_RS06720 (WP_244328519.1, 116 aa)
- HisA, Phosphoribosylformimino-5-aminoimidazole carboxamide ribonucleotide (ProFAR) isomerase (COG0106; EC 5.3.1.16): J5M86_RS06190 (WP_188060331.1, 251 aa)
- HisF, Imidazole glycerol-phosphate, synthase subunit (COG0107; EC 4.3.2.10): J5M86_RS06700 (WP_188060843.1, 251 aa)
- HisH, Imidazole glycerol-phosphate synthase, glutamine amidotransferase subunit (COG0118; EC 4.3.2.10): J5M86_RS06185 (WP_188060330.1, 204 aa)
- HisB2, Imidazole glycerol-phosphate dehydratase (COG0131; EC 4.2.1.19): J5M86_RS06175 (WP_188060328.1, 211 aa)
- HIS2, Histidinol phosphatase, PHP family (COG1387; EC 3.1.3.15): J5M86_RS12650 (WP_188059102.1, 340 aa)
- HisD, Histidinol dehydrogenase (COG0141; EC 1.1.1.23): J5M86_RS06165 (WP_188060326.1, 448 aa)
Not found in this genome: HisB1/GmhB (COG0241)
